Metabolic network metatlas_HumanGEM of Homo sapiens (Human): one group of reactions.

- (MAR10037): cholesterol-ester pool <=> 0.0004 cholesterol-ester-10,13,16,19-docosa + 0.0004 cholesterol-ester-10,13,16-docosa + 0.0004 cholesterol-ester-10-hepta + 0.0004 cholesterol-ester-11,14,17-eico + 0.0004 cholesterol-ester-11,14-eicosa + 0.0004 cholesterol-ester-11-docose + 0.0004 cholesterol-ester-11-eico + 0.0004 cholesterol-ester-12,15,18,21-tetracosa + 0.0004 cholesterol-ester-13,16,19-doco + 0.0004 cholesterol-ester-13,16-docosa + 0.0004 cholesterol-ester-13-docose + 0.0004 cholesterol-ester-13-eicose + 0.0004 cholesterol-ester-13-octade + 0.0004 cholesterol-ester-15-tetra + 0.0278 cholesterol-ester-4,7,10,13,16,19-doco + 0.0038 cholesterol-ester-4,7,10,13,16-docosa + 0.0116 cholesterol-ester-5,8,11,14,17-eico + 0.0004 cholesterol-ester-5,8,11-eico + 0.0004 cholesterol-ester-5-tetra + 0.0004 cholesterol-ester-6,9,12,15,18,21-tetra + 0.0004 cholesterol-ester-6,9,12,15,18-tetraco + 0.0025 cholesterol-ester-6,9,12,15-octa + 0.0004 cholesterol-ester-6,9-octa + 0.0059 cholesterol-ester-7,10,13,16,19-docosa + 0.0014 cholesterol-ester-7,10,13,16-docosa + 0.0004 cholesterol-ester-7-hexa + 0.0004 cholesterol-ester-7-octade + 0.0004 cholesterol-ester-7-tetrade + 0.0115 cholesterol-ester-8,11,14,17-eico + 0.0004 cholesterol-ester-8,11-eico + 0.0004 cholesterol-ester-9,12,15,18,21-tetra + 0.0004 cholesterol-ester-9,12,15,18-tetraco + 0.0004 cholesterol-ester-9-eicose + 0.0004 cholesterol-ester-9-heptade + 0.0004 cholesterol-ester-9-octa + 0.0004 cholesterol-ester-9-tetrade + 0.1083 cholesterol-ester-arach + 0.025 cholesterol-ester-cis-vac + 0.0215 cholesterol-ester-dihomo-gamma + 0.0004 cholesterol-ester-docosa + 0.0004 cholesterol-ester-eico + 0.0029 cholesterol-ester-gamma-lin + 0.0004 cholesterol-ester-heneico + 0.0004 cholesterol-ester-hepta + 0.0004 cholesterol-ester-hexacosa + 0.0004 cholesterol-ester-hexecose + 0.0004 cholesterol-ester-laur + 0.1915 cholesterol-ester-lin + 0.0084 cholesterol-ester-linolen + 0.0133 cholesterol-ester-myrist + 0.0004 cholesterol-ester-nanode + 0.1545 cholesterol-ester-ol + 0.222 cholesterol-ester-palm + 0.0219 cholesterol-ester-palmn + 0.0004 cholesterol-ester-penta + 0.1498 cholesterol-ester-stea + 0.0004 cholesterol-ester-tetraco + 0.0004 cholesterol-ester-trico + 0.0004 cholesterol-ester-tridec [lysosome]
- (MAR04013): 5-methyl-THF + selenohomocysteine => H+ + selenomethionine + THF [endoplasmic reticulum]
- (MAR07614): 1-organyl-2-lyso-sn-glycero-3-phosphocholine + acyl-CoA pool => 1-radyl-2-acyl-sn-glycero-3-phosphocholine + CoA [cytoplasm]. Genes: LPCAT1 or LPCAT2 or LPCAT4 or LPCAT3
- (MAR01453): 3 H+ + 2 hydroxypyruvate + NADH => NAD+ + 2 (S)-Glycerate [cytoplasm]. Genes: LDHD or LDHAL6A or LDHAL6B or LDHA or (LDHA and LDHB) or LDHB or LDHC
- (MAR02924): (9Z,12Z,15Z,18Z)-tetracosatetraenoylcarnitine + CoA <=> (9Z,12Z,15Z,18Z)-tetracosatetraenoyl-CoA + L-carnitine [cytoplasm]. Genes: CPT1C or CPT1A or CPT1B
- (MAR04141): H+ + NADH + OAA <=> malate + NAD+ [mitochondrion]. Genes: MDH2
- (MAR02535): (3S)-hydroxy-eicosa-cis,cis,cis-11,14,17-trienoyl-CoA => H2O + trans,cis,cis,cis-2,11,14,17-eicosatetraenoyl-CoA [cytoplasm]. Genes: HACD1 or HACD2 or HACD3 or HACD4 or HIGD2A
- (MAR01011): 14,15-DiHETE <=> 15(S)-HPETE [nucleus]. Genes: ALOX12
- (MAR00468): 1,2-diacylglycerol-bile-PC pool + CDP-choline => bile-PC pool + CMP + H+ [cytoplasm]. Genes: CEPT1 or CHPT1
- (MAR08112): 4 ATP + dihydrofolate + 4 glutamate => 4 ADP + 4 H+ + pentaglutamyl-folate(DHF) + 4 Pi [mitochondrion]. Genes: FPGS
- (MAR02435): (3S)-hydroxy-docasa-cis,cis-13,16-dienoyl-CoA => H2O + trans,cis,cis-2,13,16-docasatrienoyl-CoA [cytoplasm]. Genes: HACD1 or HACD2 or HACD3 or HACD4 or HIGD2A
- (MAR03660): cholesterol + hexacosenoyl-CoA => cholesterol-ester-hexecose + CoA [endoplasmic reticulum]. Genes: SOAT1 or SOAT2
- (MAR04287): H2O + NADP+ + succinate semialdehyde => 2 H+ + NADPH + succinate [mitochondrion]. Genes: LDHA
- (MAR08393): m3gacpail heparan sulfate + PE-LD pool => 1,2-diacylglycerol-LD-PE pool + em3gacpail heparan sulfate [endoplasmic reticulum]. Genes: PIGF or PIGG or PIGO
- (MAR06436): 5-carboxy-alpha-chromanol + ATP + CoA + 2 H2O + NAD+ + O2 => 3-carboxy-alpha-chromanol + AMP + 2 H+ + H2O2 + NADH + PPi + propanoyl-CoA [mitochondrion]. Genes: SLC27A1 or SLC27A4 or SLC27A2 or ACOT1 or ACOT2 or ACOT4 or BAAT or ACOT7 or HSD17B10 or HADH or ACOX1 or ACOX3 or HADHA or HADHB or ECHS1 or ACAA1 or ACAA2 or SLC27A3 or ACSF3 or ACOT8 or ACSF2 or AASDH or AMACR or HSD17B4
- (MAR03232): (S)-3-hydroxy-7-hexadecenoyl-CoA + NAD+ => 3-oxo-7-hexadecenoyl-CoA + H+ + NADH [mitochondrion]. Genes: HADHA and HSD17B10 and HADH
- (MAR01310): 6-oxo-prostaglandin F1alpha <=> H2O + prostaglandin I2 [endoplasmic reticulum]
- (MAR01162): 5-oxo-12(R)-hydroxy-eicosa-(8E,10E,14Z)-trienoyl-CoA + O2 => 5-oxo-12(R)-hydroxy-eicosa-(2E,8E,10E,14Z)-tetraenoyl-CoA + H2O2 [peroxisome]. Genes: ACOX1 or ACOX3
- (MAR01600): 3 CoA + 3 H2O + 3 NAD+ + 2 O2 + Pristanoyl Coenzyme A => acetyl-CoA + 5 H+ + 2 H2O2 + 3 NADH + 2 propanoyl-CoA + 4,8-Dimethylnonanoyl Coenzyme A [peroxisome]. Genes: ACOX3 and HSD17B4 and EHHADH and ACAA1
- (MAR01351): UDP-N-acetyl-D-galactosamine + Galactosyl Glucosyl Ceramide => GA2 + H+ + UDP [Golgi apparatus]. Genes: B4GALNT1
- (MAR03126): H2O + 5-Ht-Moduline <=> L-Leucyl-L-Serine + L-Alanyl-L-Leucine [cytoplasm]
- (MAR11548): H+ + NADPH + O2 + octanoic acid => H2O + NADP+ + 7-Hydroxy-Octanoate [cytoplasm]
- (MAR02393): (7Z,10Z,13Z,16Z)-docosatetraenoyl-CoA + H+ + NADPH + O2 => (4Z,7Z,10Z,13Z,16Z)-docosapentaenoyl-CoA + 2 H2O + NADP+ [cytoplasm]
- (MAR09555): cis-beta-D-glucosyl-2-hydroxycinnamate + H2O => cis-2-hydroxycinnamate + glucose + H+ [cytoplasm]. Genes: GBA3
- (MAR09944): H2O + 1-Vaccenoyl-Cholesterol, Cholesterol-Ester (18:1, Delta 11) => cholesterol + cis-vaccenic acid + H+ [lysosome]. Genes: CEL or LIPA
- (MAR05269): apoC2 + 100 ATP + 200 H2O => 100 ADP + 7 alanine + 2 arginine + asparagine + 4 aspartate + 8 glutamate + 8 glutamine + 5 glycine + 104 H+ + isoleucine + 15 leucine + 6 lysine + 3 methionine + 4 phenylalanine + 100 Pi + 5 proline + 9 serine + 10 threonine + tryptophan + 5 tyrosine + 7 valine [cytoplasm]
- (MAR01018): 15(S)-HPETE + O2 => 5,6-epoxytetraene + H2O2 [peroxisome]. Genes: ALOX5
- (MAR07027): aflatoxin B1 dialdehyde + 2 H+ => alpha-(1,2-dihydroxyethyl)-1,2,3,4-tetrahydro-7-hydroxy-9-methoxy-3,4-dioxocyclopenta[c][1]benzopyran-6-acetaldehyde [cytoplasm]. Genes: AKR7A2 or AKR7A3
- (MAR04681): H+ + phenylalanine => CO2 + phenethylamine [cytoplasm]. Genes: DDC
- (MAR06285): CoA + H2O + NAD+ + O2 + Adipoyl Coenzyme A => acetyl-CoA + H+ + H2O2 + NADH + succinyl-CoA [peroxisome]. Genes: ACOX1 and HSD17B4 and EHHADH and ACAA1
- (MAR02591): acetyl-CoA + L-carnitine <=> CoA + O-acetylcarnitine [cytoplasm]. Genes: CPT1C or CPT1A or CPT1B
- (MAR01262): 18-CoA-18-oxo-dinor-LTB4 + H2O => CoA + H+ + omega-carboxy-trinor-LTB4 [peroxisome]. Genes: ACOT1 or ACOT2 or ACOT4 or ACOT6 or BAAT or ACOT7
- (MAR00978): (9Z,12Z,15Z,18Z,21Z)-tetracosapentaenoyl-CoA + CoA + H2O + NAD+ + O2 => (7Z,10Z,13Z,16Z,19Z)-docosapentaenoyl-CoA + acetyl-CoA + H+ + H2O2 + NADH [peroxisome]. Genes: (ACOX1 and HSD17B4 and ACAA1) or (ACOX1 and EHHADH and ACAA1)
- (MAR04426): acetylcarnosine + CoA + H+ <=> acetyl-CoA + carnosine [cytoplasm]. Genes: NAA60 or NAA10 or NAA20 or NAA11 or NAA15 or NAA30
- (MAR12004): 2 dopamine + O2 => 2 dopamine-O-quinone + 2 H2O [cytoplasm]. Genes: TYR
- (MAR01140): 20-dihydroxy-LTB4 + H+ + NADPH + O2 => 20-trihydroxy-LTB4 + H2O + NADP+ [endoplasmic reticulum]. Genes: CYP4F8 or CYP4F11 or CYP4F2 or CYP4F3 or CYP4F22
- (MAR00925): D-galactosyl-N-acylsphingosine + UDP-galactose => digalactosylceramide + H+ + UDP [Golgi apparatus]. Genes: A4GNT or B3GALNT2 or B3GLCT or B3GNT2 or B3GNT3 or B3GNT4 or B3GNT5 or B3GNT6 or B3GNT7 or B3GNT8 or B3GNT9 or B3GALT1 or B3GALT2 or B4GALNT2 or B4GALNT3 or B4GALNT4 or B4GALT1 or B4GALT2 or B4GALT3 or B4GALT4 or B4GALT5 or B4GALT6 or B4GALT7 or POFUT3 or POFUT4 or FUT4 or FUT7 or FUT9 or GALNT7 or GBGT1 or GCNT7 or GLT6D1 or GLT8D1 or GLT8D2 or GALNTL5 or MGAT4D or MGAT5B or OGT or POGLUT1 or PIGB or PIGM or PIGZ or POMGNT1 or STT3A or STT3B or UGGT1 or UGGT2 or B3GALT5 or PIGV or ALG1L2 or ALG1L1P or QTGAL
- (MAR04806): 10-formyl-THF + GAR => H+ + N-formyl-GAR + THF [cytoplasm]. Genes: GART
- (MAR01265): 10,11-dihydro-LTB4 + ATP + CoA <=> 10,11-dihydro-LTB4-CoA + AMP + PPi [endoplasmic reticulum]. Genes: SLC27A2 or ACSL1 or ACSBG1 or ACSBG2 or ACSL3 or ACSL4 or ACSL5 or ACSL6 or MEIKIN
- (MAR06479): 13-hydroxy-alpha-tocopherol + H+ + 2 NADPH + 2 O2 => 13-carboxy-alpha-tocopherol + 3 H2O + 2 NADP+ [endoplasmic reticulum]. Genes: CYP4F8 or CYP4F11 or CYP4F2 or CYP4F3 or CYP4F22
- (MAR11177): H2O + Tryptophanyl-Glycyl-Leucine <=> tryptophan + Glycylleucine [cytoplasm]
- (MAR03539): cholesterol-ester-tridec + H2O => cholesterol + H+ + tridecylic acid [lysosome]. Genes: CEL or LIPA
- (MAR10999): arginine + leucine + phenylalanine <=> 2 H2O + Arginyl-Leucyl-Phenylalanine [cytoplasm]
- (MAR08544): iodine + tyrosine => 3-iodo-L-tyrosine + H+ + iodide [cytoplasm]. Genes: TPO
- (MAR08178): CMP-N-acetylneuraminate + GT1b => CMP + GQ1balpha + H+ [Golgi apparatus]. Genes: ST6GALNAC6
- (MAR02315): (11Z)-eicosenoyl-CoA + H+ + malonyl-CoA => 3-oxo-13cis-docosenoyl-CoA + CO2 + CoA [cytoplasm]. Genes: ELOVL2 or ELOVL5 or ELOVL6 or ELOVL1 or ELOVL3 or ELOVL4 or ELOVL7
- (MAR10448): H+ + NADPH + O2 + Chenodeoxycholate => 2 H2O + NADP+ + 7-Ketolithocholate [cytoplasm]
- (MAR11124): 2 H2O + Phenylalanyl-Lysyl-Proline <=> lysine + phenylalanine + proline [cytoplasm]
- (MAR02307): 3-oxo-11-cis-eicosenoyl-CoA + H+ + NADPH => 3(S)-hydroxy-11-cis-eicosenoyl-CoA + NADP+ [cytoplasm]. Genes: HSD17B12
- (MAR00366): (7Z,10Z,13Z,16Z,19Z)-docosapentaenoyl-CoA + H2O => CoA + DPA + H+ [cytoplasm]. Genes: ACOT1 or ACOT2 or ACOT4 or ACOT6 or BAAT or ACOT7
- (MAR02988): (4Z,7Z,10Z,13Z,16Z,19Z)-docosahexaenoyl-CoA + AMP + PPi <=> ATP + CoA + DHA [endoplasmic reticulum]. Genes: SLC27A2 or ACSL1 or ACSBG1 or ACSBG2 or ACSL3 or ACSL4 or ACSL5 or ACSL6 or MEIKIN
- (MAR06849): 3,5-diiodo-L-thyronine + NADPH <=> 3-monoiodo-L-thyronine + iodide + NADP+ [endoplasmic reticulum]. Genes: DIO1 or DIO2
- (MAR07145): GTP + H2O => cPMP + PPi [cytoplasm]. Genes: MOCS1
- (MAR08454): dADP + dCDP <=> dATP + dCMP [cytoplasm]. Genes: CMPK1
- (MAR06755): 3,4-dihydroxymandelate + SAM <=> H+ + SAH + vanillylmandelate [cytoplasm]. Genes: COMT or TOMT or LRRC51
- (MAR03136): (2E)-dodecenoyl-CoA + H2O => (S)-3-hydroxydodecanoyl-CoA [mitochondrion]. Genes: HADHA and ECHS1 and EHHADH
- (MAR06539): inositol + O2 => glucuronate + H+ + H2O [cytoplasm]. Genes: MIOX
- (MAR07324): 2 H2O + nm4masn => 2 mannose + nm2masn [Golgi apparatus]. Genes: MAN2A1 or MAN2A2
- (MAR02970): (8Z,11Z)-eicosadienoyl-CoA + AMP + PPi <=> 8,11-eicosadienoic acid + ATP + CoA [endoplasmic reticulum]. Genes: SLC27A2 or ACSL1 or ACSBG1 or ACSBG2 or ACSL3 or ACSL4 or ACSL5 or ACSL6 or MEIKIN
- (MAR04617): CTP + thioredoxin => dCTP + H2O + oxidized thioredoxin [cytoplasm]. Genes: (RRM1 and RRM2B and RRM2 and TXN2) or (RRM1 and RRM2B and RRM2 and TXN)
- (MAR07071): 4-hydroxy-4-(methylnitrosoamino)-1-(3-pyridinyl)-1-butanone => 4-oxo-1-(3-pyridyl)-1-butanone + N-nitrosomethanamine [cytoplasm]
- (MAR08974): 2 hypotaurine + O2 => 2 taurine [extracellular region]
- (MAR00279): AMP + nonadecanoyl-CoA + PPi <=> ATP + CoA + nonadecylic acid [cytoplasm]. Genes: SLC27A2 or ACSL1 or ACSBG1 or ACSBG2 or ACSL3 or ACSL4 or ACSL5 or ACSL6 or MEIKIN
- (MAR06610): 5-hydroxyisourate + H2O => allantoin + CO2 [cytoplasm]
- (MAR04549): 6-hydroxymelatonin + sulfite <=> 6-hydroxymelatonin-sulfate + H+ [cytoplasm]. Genes: SULT1A3 or HS6ST2 or CHST2 or CHST4 or CHST5 or CHST6 or CHST7 or CHST8 or CHST9 or CHST10 or ENSG00000272916 or GAL3ST2 or GAL3ST3 or GAL3ST4 or HS6ST1 or HS6ST3 or HS2ST1 or NDST1 or NDST2 or NDST3 or NDST4 or SULT1B1 or SULT1C2 or SULT1C4 or SULT4A1 or UST
- (MAR02505): (9Z,12Z,15Z,18Z,21Z)-tetracosapentaenoyl-CoA + H+ + NADH + O2 => (6Z,9Z,12Z,15Z,18Z,21Z)-tetracosahexaenoyl-CoA + 2 H2O + NAD+ [cytoplasm]. Genes: FADS2 or FADS3 or FADS1
- (MAR02345): H+ + NADPH + trans,cis-2,13-eicosadienoyl-CoA => (13Z)-eicosenoyl-CoA + NADP+ [cytoplasm]. Genes: TECRL or TECR
- (MAR07620): ATP + selenomethionine + tRNA(met) => AMP + PPi + selenomethionyl-tRNA(met) [cytoplasm]. Genes: MARS1 or MARS2
- (MAR04700): dimethylglycine + H2O + NADP+ <=> formaldehyde + H+ + NADPH + sarcosine [cytoplasm]. Genes: DMGDH or PDPR
- (MAR09992): H+ + L-xylulose + NADH <=> NAD+ + D-Arabitol [cytoplasm]
- (MAR08027): [protein]-N6,N6-dimethyl-L-lysine + SAM => [protein]-N6,N6,N6-trimethyl-L-lysine + H+ + SAH [nucleus]. Genes: SETDB2 or ASH1L or DOT1L or EHMT1 or EHMT2 or EZH1 or EZH2 or KMT2A or (KMT2B and KMT2C) or (KMT2C and KMT2D) or KMT2E or KMT5A or KMT5B or KMT5C or NSD1 or NSD2 or NSD3 or SETD1A or SETD1B or SETDB1 or SETD2 or SETD7 or SETMAR or SUV39H1 or SUV39H2
- (MAR07886): ADP + dTTP <=> ATP + dTDP [mitochondrion]. Genes: AK9 or NME3 or NME6 or NME1 or NME2 or NME4 or NME5 or NME7
- (MAR00873): G00040 + GDP + H+ <=> GDP-L-fucose + type I B glycolipid [cytoplasm]. Genes: FUT3 or FUT5 or FUT6
- (MAR08151): galactosylgloboside + UDP-N-acetylglucosamine => glcnac-gal-globoside + H+ + UDP [Golgi apparatus]. Genes: B3GNT3
- (MAR00310): H2O + heneicosanoyl-CoA => CoA + H+ + henicosanoic acid [cytoplasm]. Genes: ACOT1 or ACOT2 or ACOT4 or ACOT6 or BAAT or ACOT7
- (MAR04385): mannose-6-phosphate => mannose-1-phosphate [cytoplasm]. Genes: PMM1 or PMM2 or POLR3H
- (MAR05134): aspartate + ATP + tRNA(asp) => AMP + L-aspartyl-tRNA(asp) + PPi [cytoplasm]. Genes: DARS1
- (MAR00767): ceramide-1P pool + H2O => ceramide pool + Pi [cytoplasm]. Genes: LPIN1 or LPIN2 or PLPP1 or PLPP2 or PLPP3 or PLPP4 or PLPP5 or PLPPR2 or PLPPR3 or LPIN3 or PLPPR4
- (MAR08235): H2O + sphingosine-1-phosphate => Pi + sphingosine [endoplasmic reticulum]. Genes: SGPP1
- (MAR00997): arachidonate + H+ + NADPH + O2 => 15(R)-HETE + H2O + NADP+ [endoplasmic reticulum]. Genes: PTGS1 or PTGS2
- (MAR03983): 18,20-dioxo-20-CoA-LTB4 + H+ + NADH <=> 20-CoA-20-oxo-18r-hydroxy-LTB4 + NAD+ [cytoplasm]. Genes: HSD17B10
- (MAR06839): 3,5,3-triiodothyronine-4-sulfate + H2O => H+ + reverse triiodthyronine + sulfate [cytoplasm]. Genes: STS
- (MAR03542): cholesterol-ester-7-tetrade + H2O => (7Z)-tetradecenoic acid + cholesterol + H+ [lysosome]. Genes: CEL or LIPA
- (MAR06581): ATP + PI pool => 1-phosphatidyl-1D-myo-inositol-5-phosphate + ADP + H+ [endoplasmic reticulum]. Genes: PIP5K1A or PIP5K1B or PIP5K1C or PIP5KL1
- (MAR03942): GSH + prostaglandin J2 <=> S-(PGJ2)-glutathione [mitochondrion]. Genes: GSTK1 or GSTZ1 or MGST1
- (MAR07992): 1,3-diaminopropane + H2O + O2 => 3-amino-propanal + H+ + H2O2 + NH3 [cytoplasm]. Genes: AOC1 or AOC2 or AOC3
- (MAR04558): H2O + O2 + serotonin => 5-hydroxyindoleacetaldehyde + H+ + H2O2 + NH3 [cytoplasm]. Genes: MAOB or MAOA
- (MAR01097): 15-oxo-lipoxin A4 + H+ + NADH <=> lipoxin A4 + NAD+ [cytoplasm]. Genes: HPGD
- (MAR02389): 3(S)-hydroxy-docosa-7,10,13,16-all-cis-tetraenoyl-CoA => (2E,7Z,10Z,13Z,16Z)-docosapentaenoyl-CoA + H2O [cytoplasm]. Genes: HACD1 or HACD2 or HACD3 or HACD4 or HIGD2A
- (MAR08166): GA2 + UDP-galactose => GA1 + H+ + UDP [Golgi apparatus]. Genes: B3GALT4
- (MAR09022): 2 TAG-extraction => TAG-chylomicron pool + TAG-VLDL pool [extracellular region]
- (MAR00890): nLc5Cer + UDP-galactose => H+ + nLc6Cer + UDP [cytoplasm]. Genes: B4GALT1 or B4GALT2 or B4GALT3 or B4GALT4
- (MAR02648): (10Z)-heptadecenoyl-CoA + L-carnitine <=> CoA + heptadecenoylcarnitine(7) [cytoplasm]. Genes: CPT1C or CPT1A or CPT1B
- (MAR02537): H+ + NADPH + trans,cis,cis,cis-2,11,14,17-eicosatetraenoyl-CoA => (11Z,14Z,17Z)-eicosatrienoyl-CoA + NADP+ [cytoplasm]. Genes: TECRL or TECR
- (MAR04457): CoA + Decanoyl Carnitine <=> decanoyl-CoA + L-carnitine [cytoplasm]. Genes: CPT1C or CPT1A or CPT1B
- (MAR07248): H2O + heparan sulfate, degradation product 22 => heparan sulfate, degradation product 23 + L-iduronic acid [lysosome]. Genes: IDUA
- (MAR02118): calcidiol + H+ + NADPH + O2 => calcitriol + H2O + NADP+ [cytoplasm]. Genes: CYP27B1 and CUBN and LRP2 and GC
- (MAR05127): H+ + NH3 <=> NH4+ [cytoplasm]
- (MAR11462): fumarylacetoacetate + H+ + NADH => NAD+ + Succinyl-Acetoacetate [cytoplasm]
- (MAR02496): (2E)-docosenoyl-CoA + H+ + NADPH <=> docosanoyl-CoA + NADP+ [nucleus]. Genes: CINP
- (MAR03615): 3(S)-hydroxy-cis-15-tetracosaenoyl-CoA + NADP+ <=> 3-oxo-cis-15-tetracosaenoyl-CoA + H+ + NADPH [endoplasmic reticulum]. Genes: ELOVL1
- (MAR04345): 5,6-Dihydrouracil + NADP+ <=> H+ + NADPH + uracil [cytoplasm]. Genes: DPYD
- (MAR03899): AKG + alanine <=> glutamate + pyruvate [cytoplasm]. Genes: GPT
- (MAR01324): H2O + prostaglandin B2 <=> prostaglandin E2 [cytoplasm]
- (MAR04412): adenylosuccinate <=> AMP + fumarate [cytoplasm]. Genes: ADSL or TNRC6B
- (MAR08820): 1-phosphatidyl-1D-myo-inositol-4-phosphate + H2O => PI pool + Pi [nucleus]
- (MAR02182): H2O + hexadecanoyl-[ACP] => [ACP] + H+ + palmitate [cytoplasm]. Genes: FASN or OLAH
- (MAR02656): CoA + stearoylcarnitine <=> L-carnitine + stearoyl-CoA [mitochondrion]. Genes: CPT2 or CRAT
- (MAR01797): 26-hydroxycholesterol + H+ + NADPH + O2 => cholest-5-ene-3beta,7alpha,27-triol + H2O + NADP+ [cytoplasm]. Genes: CYP2E1 or CYP27A1
- (MAR08494): dAMP + H2O => deoxyadenosine + Pi [lysosome]. Genes: ACP2
- (MAR08575): H2O + maltohexaose => glucose + maltopentaose [extracellular region]. Genes: AMY1 or AMY2B or AMY2A or AMY1B or AMY1C or LYZL1
- (MAR04281): H+ + NADH + pyruvate <=> L-lactate + NAD+ [peroxisome]. Genes: LDHAL6A or LDHAL6B or LDHA or LDHB or LDHC or UEVLD
- (MAR07935): cholesterol + H+ + NADPH + 2 O2 => 2 H2O + isocaproic-aldehyde + NADP+ + pregnenolone [mitochondrion]. Genes: CYP11A1
- (MAR05254): H2O + PC-LD pool => 2-lysolecithin pool + H+ + fatty acid pool [lysosome]. Genes: PLB1 or PLAAT3 or PLA2G10 or PLA2G6 or PLA2G1B or PLA2G4A or PLA2G4B or PLA2G4C or PLA2G4D or PLA2G4E or PLA2G4F or PLA2G3 or PLA2G5 or PLA2G2A or PLA2G2D or PLA2G2E or PLA2G2F or PLA2G12A or JMJD7-PLA2G4B or PLA2G2C or PLA2G12B
- (MAR03931): H+ + NADPH + oxidized thioredoxin => NADP+ + thioredoxin [cytoplasm]. Genes: TXNRD1 or TXNRD3 or TXNRD2
- (MAR07866): 2 UDP <=> UMP + UTP [nucleus]. Genes: CMPK1
- (MAR12809): H2O + 2 SAM + des-isoproylpropionic-acid-fluvastatin-CoA => CoA + 2 H+ + 2 SAH + des-isoproylpropionic-acid-fluvastatin [cytoplasm]
- (MAR01399): dolichyl-phosphate-D-mannose + gpi heparan sulfate => dolichyl-phosphate + H+ + Mannosyl-3-(Phosphoethanolaminyl-Mannosyl)-Glucosaminyl-Acylphosphatidylinositol (M4A) [endoplasmic reticulum]. Genes: PIGZ
- (MAR07302): (alpha-D-Glucosyl)2-(alpha-D-mannosyl)8-beta-D-mannosyl-diacetylchitobiosyl-L-asparagine (protein) + 3 H2O => (alpha-D-mannosyl)7-beta-D-mannosyl-diacetylchitobiosyl-L-asparagine, isoform A (protein) + 2 glucose + mannose [Golgi apparatus]
- (MAR04521): glucose-6-phosphate + H2O => glucose + Pi [endoplasmic reticulum]. Genes: G6PC1 or G6PC2 or G6PC3
- (MAR03184): 3-hydroxypentadecanoyl-CoA + NAD+ => 3-oxopentadecanoyl-CoA + H+ + NADH [mitochondrion]. Genes: HADHA and HSD17B10 and HADH
- (MAR03000): (6Z,9Z,12Z,15Z,18Z)-tetracosapentaenoyl-CoA + AMP + PPi <=> (6Z,9Z,12Z,15Z,18Z)-TPA + ATP + CoA [endoplasmic reticulum]. Genes: SLC27A2 or ACSL1 or ACSBG1 or ACSBG2 or ACSL3 or ACSL4 or ACSL5 or ACSL6 or MEIKIN
- (MAR09948): (11Z,14Z)-eicosadienoyl-CoA + H2O => CoA + H+ + Cis,Cis-11,14-Eicosadienoic Acid [cytoplasm]
- (MAR04495): glucosamine + ITP => glucosamine-6-phosphate + H+ + IDP [cytoplasm]. Genes: HKDC1 or HK1 or HK2 or HK3
- (MAR07346): keratan sulfate I biosynthesis, precursor 11 + UDP-galactose => H+ + keratan sulfate I biosynthesis, precursor 12 + UDP [Golgi apparatus]. Genes: B4GALT1 or B4GALT2 or B4GALT3 or B4GALT5
- (MAR04206): ATP + thiamin-PP => ADP + thiamin-PPP [cytoplasm]. Genes: TPK1
- (MAR03781): H2O + PI pool => H+ + inositol + phosphatidate-LD-PI pool [Golgi apparatus]. Genes: PLD1
- (MAR01727): AMP + chenodeoxycholoyl-CoA + PPi <=> ATP + chenodiol + CoA [endoplasmic reticulum]. Genes: SLC27A2 or SLC27A5
- (MAR03734): cholesterol-ester-dihomo-gamma + H2O => cholesterol + dihomo-gamma-linolenate + H+ [endoplasmic reticulum]. Genes: CEL or LIPA
- (MAR11055): asparagine + glycine + histidine <=> 2 H2O + Glycyl-Histidyl-Asparagine [cytoplasm]
- (MAR08584): H2O + starch structure 2 => glucose + maltose [extracellular region]. Genes: SI
- (MAR06605): H2O + urate radical <=> hydroxide + urate [cytoplasm]
- (MAR05132): arginine + ATP + tRNA(arg) => AMP + L-arginyl-tRNA(arg) + PPi [cytoplasm]. Genes: RARS1
- (MAR08539): O2 + phenylalanine + tetrahydrobiopterin => 4alpha-hydroxytetrahydrobiopterin + tyrosine [cytoplasm]. Genes: PAH
- (MAR01043): 12(S)-HPETE <=> hepoxilin A3 [cytoplasm]. Genes: GPX1 or GPX2 or GPX3 or GPX4 or GPX5 or GPX6 or GPX7 or GPX8 or PRDX6
- (MAR01503): 4alpha-hydroxymethyl-5alpha-cholesta-8,24-dien-3beta-ol + H+ + NADPH + O2 => 4alpha-formyl-5alpha-cholesta-8,24-dien-3beta-ol + 2 H2O + NADP+ [cytoplasm]. Genes: FAXDC2 or MSMO1
- (MAR03186): FAD + tridecanoyl-CoA => (2E)-tridecenoyl-CoA + FADH2 [mitochondrion]. Genes: ACADM or ACAD9 or ACADVL or ACADL
- (MAR10982): alanine + arginine + glycine <=> 2 H2O + Alanyl-Arginyl-Glycine [cytoplasm]
- (MAR04020): ADP + GDP <=> ATP + GMP [cytoplasm]. Genes: GUK1
- (MAR08449): CDP + dGDP <=> CMP + dGTP [nucleus]. Genes: CMPK1
- (MAR07349): keratan sulfate I biosynthesis, precursor 14 + UDP-galactose => H+ + keratan sulfate I biosynthesis, precursor 15 + UDP [Golgi apparatus]. Genes: B4GALT1 or B4GALT2 or B4GALT3 or B4GALT5
- (MAR06624): deoxyuridine + dGTP => dGDP + dUMP + H+ [mitochondrion]. Genes: TK2
- (MAR01069): 12,13-epoxy-(6Z,9Z)-octadecadienoic acid + ATP + CoA + 2 H2O + NAD+ + O2 => 10,11-epoxy-(4Z,7Z)-hexadecadienoic acid + acetyl-CoA + AMP + 2 H+ + H2O2 + NADH + PPi [cytoplasm]. Genes: SLC27A1 or SLC27A4 or SLC27A2 or ACOT1 or ACOT2 or ACOT4 or BAAT or ACOT7 or HSD17B10 or HADH or ACOX1 or ACOX3 or HADHA or HADHB or ECHS1 or ACAA1 or ACAA2 or SLC27A3 or ACSF3 or ACOT8 or ACSF2 or AASDH or AMACR or HSD17B4
- (MAR04422): H+ + ornithine => CO2 + putrescine [extracellular region]. Genes: ODC1
- (MAR03583): cholesterol-ester-13,16,19-doco + H2O => 13,16,19-docosatrienoic acid + cholesterol + H+ [lysosome]. Genes: CEL or LIPA
- (MAR01677): (7Z,10Z,13Z,16Z)-docosatetraenoyl-CoA + H2O => adrenic acid + CoA + H+ [peroxisome]. Genes: ACOT2
- (MAR08419): 2(S),6-dimethyl-heptanoyl-CoA + L-carnitine <=> 2,6-dimethylheptanoyl-carnitine + CoA [cytoplasm]
- (MAR03451): 3(S)-hydroxy-docosa-7,10,13,16-all-cis-tetraenoyl-CoA + NADP+ <=> 3-oxo-docosa-7,10,13,16-all-cis-tetraenoyl-CoA + H+ + NADPH [endoplasmic reticulum]. Genes: ELOVL1
- (MAR07420): H2O + keratan sulfate I, degradation product 35 => galactose + keratan sulfate I, degradation product 36 [lysosome]. Genes: GLB1 and GALNS and NEU1 and CTSA
- (MAR05331): CoA + H2O + NAD+ + O2 + Hexadecanedioyl Coenzyme A => acetyl-CoA + H+ + H2O2 + NADH + Tetradecanedioyl Coenzyme A [peroxisome]. Genes: ACOX1 and HSD17B4 and EHHADH and ACAA1
- (MAR01919): cholesterol + PAPS => cholesterol-sulfate + H+ + PAP [cytoplasm]. Genes: SULT1A3 or SULT2B1
- (MAR07301): (alpha-D-Glucosyl)3-(alpha-D-mannosyl)8-beta-D-mannosyl-diacetylchitobiosyl-L-asparagine (protein) + 4 H2O => (alpha-D-mannosyl)7-beta-D-mannosyl-diacetylchitobiosyl-L-asparagine, isoform A (protein) + 3 glucose + mannose [Golgi apparatus]
- (MAR02306): (2E)-hexadecenoyl-CoA + cholesterol => cholesterol-ester-palmn + CoA [endoplasmic reticulum]. Genes: SOAT1 or SOAT2
- (MAR01504): 4alpha-formyl-5alpha-cholesta-8,24-dien-3beta-ol + H+ + NADPH + O2 => 4alpha-carboxy-5alpha-cholesta-8,24-dien-3beta-ol + H2O + NADP+ [cytoplasm]. Genes: FAXDC2 or MSMO1
- (MAR04657): 2-amino-3-oxoadipate + H+ => 5-aminolevulinate + CO2 [mitochondrion]. Genes: ALAS1 or CPNE7 or ALAS2
- (MAR04642): dUMP + H2O => deoxyuridine + Pi [cytoplasm]. Genes: NT5C or NT5M
- (MAR03097): 3-oxooctanoyl-CoA + CoA => acetyl-CoA + hexanoyl-CoA [peroxisome]. Genes: MYO5B and ACAA1
- (MAR07641): D-aspartate + H2O + O2 => H+ + H2O2 + NH3 + OAA [peroxisome]. Genes: DDO
- (MAR03004): ATP + phosphatidylinositol-3,5-bisphosphate => ADP + H+ + phosphatidylinositol-3,4,5-trisphosphate [endoplasmic reticulum]. Genes: PIP4K2A or PIP4K2B or PIP4K2C
- (MAR02708): (11Z)-docosenoyl-CoA + L-carnitine <=> CoA + docosenoylcarnitine(11) [cytoplasm]. Genes: CPT1C or CPT1A or CPT1B
- (MAR00645): 1-acyl-PE pool + H2O => H+ + sn-glycerol-3-PE + fatty acid pool [cytoplasm]. Genes: PLB1 or LYPLA1 or LYPLA2 or PNPLA6 or PNPLA7 or ASPG or PLA2G15 or PNPLA8 or PLA2G4A or CLCF1 or CLC or LGALS13
- (MAR04596): 2-oxoadipate + glutamate <=> AKG + L-2-aminoadipate [cytoplasm]. Genes: AADAT
- (MAR03649): 9-eicosenoyl-CoA + cholesterol => cholesterol-ester-9-eicose + CoA [endoplasmic reticulum]. Genes: SOAT1 or SOAT2
- (MAR00206): (7Z)-tetradecenoyl-CoA + H2O => (7Z)-tetradecenoic acid + CoA + H+ [cytoplasm]. Genes: ACOT1 or ACOT2 or ACOT4 or ACOT6 or BAAT or ACOT7
- (MAR04246): 3-hydroxy-L-kynurenine + AKG <=> glutamate + H2O + xanthurenate [cytoplasm]. Genes: AADAT or KYAT1 or KYAT3
- (MAR11225): H+ + NADPH + O2 + tyramine => dopamine + H2O + NADP+ [cytoplasm]
- (MAR01359): 9-peroxy-(5Z,7E,11Z,14Z)-eicosatetraenoate + ascorbate + O2 => 9,11-cycloperoxy-5-hydroperoxy-(6E,14Z)-eicosadienoate + monodehydroascorbate [cytoplasm]
- (MAR08558): arachidonate + H+ + NADPH + 2 O2 => H2O + NADP+ + prostaglandin H2 [endoplasmic reticulum]. Genes: PTGS1 or PTGS2
- (MAR02812): CoA + heptadecanoylcarnitine <=> heptadecanoyl-CoA + L-carnitine [endoplasmic reticulum]. Genes: CRAT
- (MAR06345): CoA + H2O + NAD+ + O2 + Suberyl Coenzyme A => acetyl-CoA + H+ + H2O2 + NADH + Adipoyl Coenzyme A [peroxisome]. Genes: ACOX1 and HSD17B4 and EHHADH and ACAA1
- (MAR07577): 2 H2O + l2n2m2mn => 2 galactose + n2m2mn [lysosome]. Genes: GLB1 and GALNS and NEU1 and CTSA
- (MAR07991): H2O + O2 + spermidine => 1,3-diaminopropane + 4-aminobutanal + H2O2 [cytoplasm]
- (MAR10108): glycine + hyocholoyl-CoA => CoA + H+ + glycohyocholic acid [cytoplasm]
- (MAR02030): 19-hydroxytestosterone + 2 H+ + O2 => 19-oxo-testosterone + 2 H2O [cytoplasm]. Genes: CYP2C9 or CYP2E1 or CYP3A7 or CYP19A1 or CYP1A1 or CYP1A2 or CYP1B1 or CYP2A6 or CYP2A7 or CYP2A13 or CYP2B6 or CYP2C8 or CYP2C18 or CYP2C19 or CYP2D6 or CYP2F1 or CYP2J2 or CYP2S1 or CYP2U1 or CYP3A43 or CYP3A4 or CYP3A5 or CYP4B1 or CYP4F8 or CYP4F11 or CYP4F12 or CYP4X1 or CYP4Z1 or CYP3A7-CYP3A51P
- (MAR02143): calcitetrol + H+ + NADPH + O2 => 24-oxo-1alpha,25-dihydroxyvitamin D3 + 2 H2O + NADP+ [mitochondrion]. Genes: COQ6 or CYP2E1 or CYP4V2
- (MAR01625): 3alpha,7alpha,12alpha-trihydroxy-5beta-cholestanate + ATP + CoA => 25(R)THCA-CoA + AMP + PPi [peroxisome]. Genes: SLC27A2 or SLC27A5
- (MAR11525): H2O + 3-Hydroxyisovaleryl Coenzyme A => CoA + H+ + 3-Hydroxyisovaleric Acid [mitochondrion]
- (MAR11013): asparagine + glycine + tyrosine <=> 2 H2O + Asparaginyl-Tyrosyl-Glycine [cytoplasm]
- (MAR00324): (11Z)-docosenoyl-CoA + H2O => cis-cetoleic acid + CoA + H+ [cytoplasm]. Genes: ACOT1 or ACOT2 or ACOT4 or ACOT6 or BAAT or ACOT7
- (MAR01409): 17-peroxy-docosahexaenoate + H+ <=> DHA + O2- [cytoplasm]
- (MAR06453): 5-carboxy-gamma-chromanol + ATP + CoA + 2 H2O + NAD+ + O2 => AMP + gamma-carboxyethyl-hydroxychroman + 2 H+ + H2O2 + NADH + PPi + propanoyl-CoA [mitochondrion]. Genes: SLC27A1 or SLC27A4 or SLC27A2 or ACOT1 or ACOT2 or ACOT4 or BAAT or ACOT7 or HSD17B10 or HADH or ACOX1 or ACOX3 or HADHA or HADHB or ECHS1 or ACAA1 or ACAA2 or SLC27A3 or ACSF3 or ACOT8 or ACSF2 or AASDH or AMACR or HSD17B4
- (MAR03571): cholesterol-ester-15-tetra + H2O => cholesterol + H+ + nervonic acid [lysosome]. Genes: CEL or LIPA
- (MAR01796): 3beta,7alpha-dihydroxy-5-cholestenoate + NADP+ => 7alpha-hydroxy-3-oxo-4-cholestenoic acid + H+ + NADPH [mitochondrion]. Genes: CYP27A1
- (MAR06550): 1-phosphatidyl-1D-myo-inositol-3,4-bisphosphate + H2O => 1-phosphatidyl-1D-myo-inositol-4-phosphate + Pi [cytoplasm]. Genes: PTEN or TPTE2
- (MAR08810): 1-phosphatidyl-1D-myo-inositol-3,4-bisphosphate + H2O => 1-phosphatidyl-1D-myo-inositol-3-phosphate + Pi [nucleus]. Genes: INPP4A or INPP4B
- (MAR03606): (13Z)-docosenoyl-CoA + H+ + malonyl-CoA => 3-oxo-cis-15-tetracosaenoyl-CoA + CO2 + CoA [endoplasmic reticulum]. Genes: ELOVL2 or ELOVL5 or ELOVL6 or ELOVL1
- (MAR03236): cis-(3S)-hydroxytetradec-5-enoyl-CoA + NAD+ => 3-oxomyrist-5-enoyl-CoA + H+ + NADH [mitochondrion]. Genes: HADHA and HSD17B10 and HADH
- (MAR04446): 5,10-methylene-THF + 2 H+ + NADPH => 5-methyl-THF + NADP+ [cytoplasm]. Genes: MTHFR
- (MAR02470): 12,13-hydroxyoctadec-9(z)-enoate + UDP-glucuronate => 12-O-D-glucuronoside-13-hydroxyoctadec-(9Z)-enoate + H+ + UDP [endoplasmic reticulum]. Genes: UGT2A1 or UGT1A10 or UGT1A1 or UGT1A3 or UGT1A4 or UGT1A5 or UGT1A6 or UGT1A7 or UGT1A8 or UGT1A9 or UGT2A3 or UGT2B4 or UGT2B7 or UGT3A1 or UGT3A2 or UGT2B10 or UGT2B11 or UGT2B15 or UGT2B17 or UGT2B28
- (MAR10038): cholesterol-ester pool <=> 0.0004 cholesterol-ester-10,13,16,19-docosa + 0.0004 cholesterol-ester-10,13,16-docosa + 0.0004 cholesterol-ester-10-hepta + 0.0004 cholesterol-ester-11,14,17-eico + 0.0004 cholesterol-ester-11,14-eicosa + 0.0004 cholesterol-ester-11-docose + 0.0004 cholesterol-ester-11-eico + 0.0004 cholesterol-ester-12,15,18,21-tetracosa + 0.0004 cholesterol-ester-13,16,19-doco + 0.0004 cholesterol-ester-13,16-docosa + 0.0004 cholesterol-ester-13-docose + 0.0004 cholesterol-ester-13-eicose + 0.0004 cholesterol-ester-13-octade + 0.0004 cholesterol-ester-15-tetra + 0.0278 cholesterol-ester-4,7,10,13,16,19-doco + 0.0038 cholesterol-ester-4,7,10,13,16-docosa + 0.0116 cholesterol-ester-5,8,11,14,17-eico + 0.0004 cholesterol-ester-5,8,11-eico + 0.0004 cholesterol-ester-5-tetra + 0.0004 cholesterol-ester-6,9,12,15,18,21-tetra + 0.0004 cholesterol-ester-6,9,12,15,18-tetraco + 0.0025 cholesterol-ester-6,9,12,15-octa + 0.0004 cholesterol-ester-6,9-octa + 0.0059 cholesterol-ester-7,10,13,16,19-docosa + 0.0014 cholesterol-ester-7,10,13,16-docosa + 0.0004 cholesterol-ester-7-hexa + 0.0004 cholesterol-ester-7-octade + 0.0004 cholesterol-ester-7-tetrade + 0.0115 cholesterol-ester-8,11,14,17-eico + 0.0004 cholesterol-ester-8,11-eico + 0.0004 cholesterol-ester-9,12,15,18,21-tetra + 0.0004 cholesterol-ester-9,12,15,18-tetraco + 0.0004 cholesterol-ester-9-eicose + 0.0004 cholesterol-ester-9-heptade + 0.0004 cholesterol-ester-9-octa + 0.0004 cholesterol-ester-9-tetrade + 0.1083 cholesterol-ester-arach + 0.025 cholesterol-ester-cis-vac + 0.0215 cholesterol-ester-dihomo-gamma + 0.0004 cholesterol-ester-docosa + 0.0004 cholesterol-ester-eico + 0.0029 cholesterol-ester-gamma-lin + 0.0004 cholesterol-ester-heneico + 0.0004 cholesterol-ester-hepta + 0.0004 cholesterol-ester-hexacosa + 0.0004 cholesterol-ester-hexecose + 0.0004 cholesterol-ester-laur + 0.1915 cholesterol-ester-lin + 0.0084 cholesterol-ester-linolen + 0.0133 cholesterol-ester-myrist + 0.0004 cholesterol-ester-nanode + 0.1545 cholesterol-ester-ol + 0.222 cholesterol-ester-palm + 0.0219 cholesterol-ester-palmn + 0.0004 cholesterol-ester-penta + 0.1498 cholesterol-ester-stea + 0.0004 cholesterol-ester-tetraco + 0.0004 cholesterol-ester-trico + 0.0004 cholesterol-ester-tridec [endoplasmic reticulum]
- (MAR08360): ethanol + H2O2 => acetaldehyde + 2 H2O [peroxisome]. Genes: CAT
- (MAR06703): 4-hydroxy-all-trans-retinoate + H+ + NADPH + O2 => 4-oxo-all-trans-retinoate + 2 H2O + NADP+ [endoplasmic reticulum]. Genes: CYP26B1
- (MAR07619): [protein]-L-tyrosine + PAPS <=> [protein]-tyrosine-O-sulfate + H+ + PAP [cytoplasm]. Genes: TPST1 or TPST2
- (MAR03644): (6Z,9Z)-octadecadienoyl-CoA + cholesterol => cholesterol-ester-6,9-octa + CoA [endoplasmic reticulum]. Genes: SOAT1 or SOAT2
- (MAR00706): 1-palmitoyl-dihydroxyacetone-phosphate + hexadecanol => GO3P + H+ + palmitate [peroxisome]. Genes: GNPAT
- (MAR09492): peptidylproline-(omega=0) <=> peptidylproline-(omega=180) [cytoplasm]. Genes: 32 alternative complexes formed from CWC27, FKBP1A, FKBP10, FKBP11, FKBP14, FKBP1B, FKBP2, FKBP3, FKBP4, FKBP5, FKBP6, FKBP7, FKBP8, FKBP9, NKTR, PPIAL4A, PPIAL4C, PPIAL4E, PPIAL4G, PIN1, PIN4, PPIA, PPIB, PPIC, PPID, PPIE, PPIL1, PPIL3, PPWD1, PPIF, PPIG, PPIH, PPIL2, PPIL4, PPIL6
- (MAR04705): H2O + xanthosine-5-phosphate => Pi + xanthosine [cytoplasm]. Genes: NT5C or NT5M or NT5C1A or NT5C1B or NT5C3A or NT5C3B or NT5C2 or NT5E or NT5C1B-RDH14 or ACP3 or RBAK
- (MAR01546): 4alpha-carboxy-4beta-methyl-5alpha-cholesta-8-en-3beta-ol + NADP+ => 4alpha-methyl-5alpha-cholesta-8-en-3-one + CO2 + H+ + NADPH [cytoplasm]. Genes: NSDHL
- (MAR03766): 5beta-cholestane-3alpha,7alpha,12alpha,26-tetrol + H+ + NADPH + O2 => 5beta-cholestane-3alpha,7alpha,12alpha,27,27-pentaol + H2O + NADP+ [cytoplasm]
- (MAR04658): 5-formiminotetrahydrofolate + glutamate <=> H+ + N-formimino-L-glutamate + THF [cytoplasm]. Genes: FTCD
- (MAR12812): 2 UDP-glucuronate + pitavastatin => 2 UDP + pitavastatin-glucuronide [endoplasmic reticulum]. Genes: UGT1A1 or UGT1A3 or UGT1A4 or UGT1A6 or UGT2B7
- (MAR00811): H2O + IV3GalNAca-Gb4Cer => globoside + N-acetylgalactosamine [cytoplasm]. Genes: NAGA
- (MAR04789): glycine + H2O + O2 => glyoxalate + H+ + H2O2 + NH3 [peroxisome]. Genes: DAO
- (MAR11220): 2 H2O + Valyl-Tryptophanyl-Valine <=> tryptophan + 2 valine [cytoplasm]
- (MAR03567): cholesterol-ester-13-docose + H2O => cholesterol + cis-erucic acid + H+ [lysosome]. Genes: CEL or LIPA
- (MAR03790): 2-methyl-3-oxopropanoate + H2O + O2 => H+ + H2O2 + methylmalonate [cytoplasm]. Genes: AOX1
- (MAR02234): 3-hydroxyheptanoyl-[ACP] => (2E)-heptenoyl-[ACP] + H2O [cytoplasm]. Genes: FASN
- (MAR06768): AKG + tyrosine => 4-hydroxyphenylpyruvate + glutamate [cytoplasm]. Genes: GOT2 or GOT1 or TAT
- (MAR05288): 349 ATP + glycogenin + 698 H2O => 349 ADP + 22 alanine + 12 arginine + 12 asparagine + 26 aspartate + 6 cysteine + 15 glutamate + 14 glutamine + 18 glycine + 360 H+ + 9 histidine + 12 isoleucine + 39 leucine + 18 lysine + 8 methionine + 20 phenylalanine + 349 Pi + 15 proline + 31 serine + 25 threonine + 7 tryptophan + 13 tyrosine + 28 valine [cytoplasm]. Genes: HACD1 or HACD2
- (MAR06573): ATP + D-myo-inositol-1,4,5-trisphosphate => 1D-myo-inositol-1,4,5,6-tetrakisphosphate + ADP + H+ [cytoplasm]. Genes: IPMK
- (MAR01714): H+ + NADPH + O2 + squalene => H2O + NADP+ + squalene 2,3-oxide [endoplasmic reticulum]. Genes: SQLE
- (MAR03464): 3(S)-hydroxy-dihomo-gamma-linolenoyl-CoA + NAD+ => 3-oxo-dihomo-gamma-linolenoyl-CoA + H+ + NADH [peroxisome]. Genes: HSD17B4 and EHHADH and ACAA1
- (MAR00814): monosialylgalactosylgloboside + UDP-N-acetyl-D-galactosamine => H+ + UDP + V3(NeuAc)2-Gb5Cer [cytoplasm]. Genes: ST8SIA1
- (MAR07279): dolichyl-D-glucosyl-phosphate + G00007 => dolichyl-phosphate + G10598 + H+ [endoplasmic reticulum]. Genes: ALG6
- (MAR04590): H+ + L-xylulose + NADPH => NADP+ + xylitol [cytoplasm]. Genes: DCXR
- (MAR07090): 2,2-dichloroacetaldehyde + H2O => 2,2-dichloro-1,1-ethanediol [cytoplasm]
- (MAR08394): m3gacpail heparan sulfate + PE-LD pool => 1,2-diacylglycerol-LD-PE pool + m2emgacpail heparan sulfate [endoplasmic reticulum]. Genes: PIGN
- (MAR11137): asparagine + cysteine + proline <=> 2 H2O + Prolyl-Asparaginyl-Cysteine [cytoplasm]
- (MAR03220): 3(S)-hydroxy-13-cis-docosenoyl-CoA + NAD+ => 3-oxo-13cis-docosenoyl-CoA + H+ + NADH [mitochondrion]. Genes: HADHA and HSD17B10 and HADH
- (MAR02949): AMP + palmitoyl-CoA + PPi <=> ATP + CoA + palmitate [endoplasmic reticulum]. Genes: SLC27A2 or ACSL1 or ACSBG1 or ACSBG2 or ACSL3 or ACSL4 or ACSL5 or ACSL6 or MEIKIN
- (MAR00776): CoA + FAD + H2O + NAD+ + stearoyl-CoA => acetyl-CoA + FADH2 + H+ + NADH + palmitoyl-CoA [mitochondrion]. Genes: ACADM or ACADS
- (MAR00815): LacCer pool + UDP-N-acetyl-D-galactosamine => GA2 + H+ + UDP [cytoplasm]. Genes: B4GALNT1
- (MAR03502): 3(S)-hydroxy-docosa-10,13,16,19-all-cis-tetraenoyl-CoA + NADP+ <=> 3-oxo-docosa-10,13,16,19-all-cis-tetraenoyl-CoA + H+ + NADPH [endoplasmic reticulum]. Genes: ELOVL1
- (MAR00833): (6Z,9Z,12Z,15Z)-octadecatetraenoyl-CoA + 5 CoA + 5 H2O + 5 NAD+ + O2 => 5 acetyl-CoA + 5 H+ + H2O2 + 5 NADH + octanoyl-CoA [peroxisome]. Genes: (ACOX1 and HSD17B4 and ACAA1) or (ACOX1 and EHHADH and ACAA1)
- (MAR03594): cholesterol-ester-11,14-eicosa + H2O => (11Z,14Z)-eicosadienoic acid + cholesterol + H+ [lysosome]. Genes: CEL or LIPA
- (MAR00516): (11Z)-docosenoyl-CoA + sn-glycerol-3-phosphate => 1-acylglycerol-3P-11-docose + CoA [cytoplasm]. Genes: GPAT2 or GPAT3 or GPAM or GPAT4
- (MAR07560): chondroitin sulfate E (GalNAc4,6diS-GlcA), degradation product 1 + H2O => chondroitin sulfate E (GalNAc4,6diS-GlcA), degradation product 2 + H+ + sulfate [lysosome]. Genes: GLB1 and GALNS and NEU1 and CTSA
- (MAR08171): CMP-N-acetylneuraminate + GM1b => CMP + GD1c + H+ [Golgi apparatus]. Genes: ST8SIA5
- (MAR01565): H+ + NADPH + provitamin D3 => cholesterol + NADP+ [cytoplasm]. Genes: DHCR7
- (MAR12765): UDP-glucuronate + Losartan-E3174/ losartan-M6 => UDP + Losartan-M4 (glucuronide derivative) [endoplasmic reticulum]
- (MAR00825): GM3 + H2O => LacCer pool + N-acetylneuraminate [cytoplasm]. Genes: NEU1 or NEU2 or NEU3 or NEU4
- (MAR07496): chondroitin sulfate A (GalNAc4S-GlcA) and B (IdoA2S-GalNAc4S), precursor 2 + UDP-N-acetylglucosamine => chondroitin sulfate A (GalNAc4S-GlcA) and B (IdoA2S-GalNAc4S), precursor 3 + H+ + UDP [Golgi apparatus]. Genes: CSGALNACT1 or CSGALNACT2 or CHSY3 or CHSY1 or CHPF

Group: reactions without an EC number (part 7 of 27)
